Cell cycle organisation > organellar DNA replication > genome stability maintenance > recombinase (RecA)
Eucalyptus grandis, MapMan bin assignment (PLAZA 5.0)

Identifier: 13.5.8.1
Parent bin: Cell cycle organisation > organellar DNA replication > genome stability maintenance

Genes assigned to this bin (5):
Eucgr.C03475, Eucgr.L02896, LOC104436468, LOC104444658, LOC104448661
